MapMan bin: RNA biosynthesis > RNA polymerase II-dependent transcription > transcription elongation > ELONGATOR transcription elongation complex > component ELP2
Species: Micromonas commoda
Database: MapMan bin assignment (PLAZA 5.0)
Identifier: 15.3.5.2.2
Parent bin: RNA biosynthesis > RNA polymerase II-dependent transcription > transcription elongation > ELONGATOR transcription elongation complex

Genes assigned to this bin (1):
- MCO16G399
